AGORA2 Clostridium niameyense DSM 100441: Aminosugar metabolism
Organism: Clostridium niameyense DSM 100441
15 reactions and 15 genes.

1. N-acetylgalactosamine-6-phosphate amidohydrolase, EC 3.5.1.25
   N-Acetyl-D-galactosamine 6-phosphate + H2O → Acetate + D-galactosamine-6-phosphate  (cytosol)
   Genes: BN1711_RS00225

2. UDP-N-Acetylglucosamine Diphosphorylase, EC 2.7.7.23
   N-Acetyl-D-glucosamine 1-phosphate + H+ + UTP → Diphosphate + UDP-N-acetyl-alpha-D-glucosamine(2-)  (cytosol)
   Genes: BN1711_RS00405 and BN1711_RS00405

3. UDP-N-acetylglucosamine 2-epimerase, EC 5.1.3.14
   UDP-N-acetyl-alpha-D-glucosamine(2-) ⇌ UDP-N-acetyl-D-mannosamine  (cytosol)
   Genes: BN1711_RS11690

4. beta-1,4-N-acetylmannosaminyltransferase, EC 2.4.1.187
   UDP-N-acetyl-D-mannosamine + Undecaprenyl diphospho N-acetyl-glucosamine ⇌ N-Acetyl-beta-D-mannosaminyl-1,4-N-acetyl-D- glucosaminyldiphosphoundecaprenol + H+ + UDP  (cytosol)
   Genes: BN1711_RS03135

5. UDP-N-acetyl-D-glucosamine 2-epimerase (Hydrolysis), EC 3.2.1.183, 5.1.3.14, 5.1.3.7
   H2O + UDP-N-acetyl-alpha-D-glucosamine(2-) ⇌ N-acetyl-D-mannosamine + H+ + UDP  (cytosol)
   Genes: BN1711_RS11690

6. N-acetylneuraminate synthase, EC 2.5.1.56, 4.1.3.19
   N-acetyl-D-mannosamine + H2O + Phosphoenolpyruvate → N-acetylneuraminate + phosphate  (cytosol)
   Genes: BN1711_RS04510

7. N-Acetylneuraminate lyase, EC 4.1.3.3
   N-acetylneuraminate → N-acetyl-D-mannosamine + Pyruvate  (cytosol)
   Genes: BN1711_RS10440

8. N-Acetyl-D-Mannosamine Kinase, EC 2.7.1.60
   N-acetyl-D-mannosamine + ATP → N-acetyl-D-mannosamine 6-phosphate(2-) + ADP + H+  (cytosol)
   Genes: BN1711_RS10420

9. N-acetylmannosamine 6-phosphate epimerase, EC 5.1.3.9
   N-acetyl-D-mannosamine 6-phosphate(2-) ⇌ N-acetyl-D-glucosamine 6-phosphate(2-)  (cytosol)
   Genes: BN1711_RS10425 or BN1711_RS08365

10. N-Acetylglucosamine-6-Phosphate Deacetylase, EC 3.5.1.25
   N-acetyl-D-glucosamine 6-phosphate(2-) + H2O → Acetate + D-Glucosamine 6-phosphate  (cytosol)
   Genes: BN1711_RS00225

11. Glucosamine-6-Phosphate Deaminase, EC 3.5.99.6
   D-Glucosamine 6-phosphate + H2O → D-Fructose 6-phosphate + Ammonium  (cytosol)
   Genes: BN1711_RS00220

12. Glutamine-Fructose-6-Phosphate Transaminase, EC 2.6.1.16
   D-Fructose 6-phosphate + L-glutamine → D-Glucosamine 6-phosphate + L-glutamate  (cytosol)
   Genes: BN1711_RS01540

13. UDP-N-Acetylglucosamine 4-Epimerase, EC 5.1.3.7
   UDP-N-acetyl-alpha-D-glucosamine(2-) ⇌ UDP-N-acetyl-D-galactosamine(2-)  (cytosol)

14. UDP-N-acetylglucosamine acyltransferase, EC 2.3.1.129
   (R)-3-Hydroxytetradecanoyl-[acyl-carrier protein] + UDP-N-acetyl-alpha-D-glucosamine(2-) ⇌ acyl carrier protein + UDP-3-O-(3-hydroxytetradecanoyl)-N-acetylglucosamine  (cytosol)
   Genes: BN1711_RS05435 or BN1711_RS00655

15. UDP-N-acetylglucosamine 1-carboxyvinyltransferase (EC 2.5.1.7)
   Phosphoenolpyruvate + UDP-N-acetyl-alpha-D-glucosamine(2-) ⇌ phosphate + UDP-N-acetyl-3-O-(1-carboxyvinyl)-D-glucosamine  (cytosol)
   Genes: BN1711_RS11635 or BN1711_RS00510